SNARE interactions in vesicular transport - Yarrowia lipolytica
KEGG pathway yli04130
Organism: Yarrowia lipolytica (Eukaryotes > Fungi > Ascomycetes > Dipodascomycetes)
Genes are placed on KEGG's reference pathway by orthology. The organism may not use every step.
Class: Genetic Information Processing > Folding, sorting and degradation

[Interactions and regulation (reference wiring, genes placed by orthology)]
YALI0A03113g [VAMP4]/YALI0E00594g [VAMP4] activates YALI0D25872g [STX1B_2_3]/YALI0E23243g [STX1B_2_3]/YALI0B10780g [STX1B_2_3].
YALI0A03113g [VAMP4]/YALI0E00594g [VAMP4] activates the complex of YALI0E33165g [STX16] + YALI0B05786g [TLG1] + YALI0B02244g [VTI1].
YALI0E21329g [YKT6] activates the complex of YALI0B02244g [VTI1] + YALI0E17875g [STX8]/YALI0C16412g [VAM7].
YALI0E05269g [SFT1] activates the complex of YALI0E21329g [YKT6] + YALI0D23353g [GOSR1] + YALI0C16819g [STX5].
YALI0F25223g [BET1] activates the complex of YALI0D21956g [SEC22] + YALI0F31669g [GOSR2] + YALI0C16819g [STX5].
YALI0D21956g [SEC22] activates the complex of YALI0C05302g [SEC20] + YALI0C21626g [USE1] + YALI0C10846g [STX18].

[Genes]
YALI0D25872g: YALI0D25872p [K08486]
YALI0E23243g: YALI0E23243p [K08486]
YALI0B10780g: YALI0B10780p [K08486]
YALI0E33165g: YALI0E33165p [K08489]
YALI0C16819g: YALI0C16819p [K08490]
YALI0C10846g: YALI0C10846p [K08492]
YALI0B02244g: YALI0B02244p [K08493]
YALI0D23353g: YALI0D23353p [K08495]
YALI0F31669g: YALI0F31669p [K08496]
YALI0C05302g: YALI0C05302p [K08497]
YALI0B05786g: YALI0B05786p [K08499]
YALI0E17875g: YALI0E17875p [K08501]
YALI0C16412g: YALI0C16412p [K08502]
YALI0F25223g: YALI0F25223p [K08504]
YALI0E05269g: YALI0E05269p [K08505]
YALI0C21626g: YALI0C21626p [K08507]
YALI0A03113g: YALI0A03113p [K08513]
YALI0E00594g: YALI0E00594p [K08513]
YALI0B04026g: YALI0B04026p [K08515]
YALI0E21329g: YALI0E21329p [K08516]
YALI0D21956g: YALI0D21956p [K08517]
